Methionine Metabolism in Amycolatopsis australiensis DSM 44671
Subsystem of EMBL GEMs Amycolatopsis australiensis DSM 44671, a genome-scale metabolic model of Amycolatopsis australiensis DSM 44671. It holds 19 reactions and 16 genes.
The model file names no subsystems; reactions are grouped by the subsystem or pathway that their identifiers have in BiGG, VMH, KEGG or MetaCyc, so a group may be only a fragment of its pathway.

- Acetyl-CoA + L-Homoserine <=> CoA + O Acetyl L homoserine in the cytosol. Homoserine O trans acetylase (EC 2.3.1.31), encoded by WP_072476525.1 or WP_072480978.1.
- Hydrogen sulfide + O Acetyl L homoserine => Acetate + H+ + L-Homocysteine in the cytosol. O acetylhomoserine  thiol  lyase (EC 2.5.1.49), encoded by WP_072480978.1.
- S-Adenosyl-L-homocysteine + H2O <=> Adenosine + L-Homocysteine in the cytosol. Adenosylhomocysteinase (EC 3.3.1.1), encoded by WP_072476474.1 or WP_072478517.1.
- L-Homocysteine + L-Serine => L-Cystathionine + H2O in the cytosol. Cystathionine beta synthase (EC 4.2.1.22), encoded by WP_072481910.1.
- L-Cystathionine + H2O => 2-Oxobutanoate + L-Cysteine + Ammonium in the cytosol. Cystathionine g lyase (EC 4.4.1.1), encoded by WP_072476712.1.
- L-Cysteine + O-Succinyl-L-homoserine => L-Cystathionine + H+ + Succinate in the cytosol. O-succinylhomoserine lyase (L-cysteine) (EC 2.5.1.48), encoded by WP_072480978.1.
- L-Cystathionine + H2O => L-Homocysteine + Ammonium + Pyruvate in the cytosol. Cystathionine b-lyase (EC 4.4.1.8), encoded by WP_072475287.1 or WP_072476524.1.
- S-Adenosyl-L-methionine + L-Homocysteine => S-Adenosyl-L-homocysteine + H+ + L-Methionine in the cytosol. Homocysteine S-methyltransferase (EC 2.1.1.10), encoded by WP_072474907.1.
- S-Adenosyl-L-methionine + Cytosine <=> S-Adenosyl-L-homocysteine + H+ + 5-Methylcytosine in the cytosol. Cytosine 5 methyltransferase (EC 2.1.1.37), encoded by WP_072475441.1.
- ATP + H2O + L-Methionine => S-Adenosyl-L-methionine + Phosphate + Diphosphate in the cytosol. Methionine adenosyltransferase (EC 2.5.1.6), encoded by WP_072482354.1.
- H2O + L-Methionine => 2-Oxobutanoate + Ammonium + Methanethiol in the cytosol. Methionine g lyase (EC 4.4.1.11), encoded by WP_072476712.1.
- Hydrogen peroxide + L-Methionine => H2O + L-Methionine Sulfoxide in the cytosol. Methionine oxidation (spontaneous), spontaneous (no gene).
- L-Methionine Sulfoxide + Reduced thioredoxin => H2O + L-Methionine + Oxidized thioredoxin in the cytosol. L-methionine-S-oxide reductase (EC 1.8.4.14), encoded by WP_072479998.1.
- Hydrogen peroxide + L-Methionine => H2O + L-methionine-R-sulfoxide in the cytosol. Methionine oxidation 2 (spontaneous), spontaneous (no gene).
- L-methionine-R-sulfoxide + Reduced thioredoxin => H2O + L-Methionine + Oxidized thioredoxin in the cytosol. L-methionine-R-sulfoxide reductase (EC 1.8.4.14), encoded by WP_072480367.1.
- 5-Methyltetrahydrofolate + L-Homocysteine => H+ + L-Methionine + 5,6,7,8-Tetrahydrofolate in the cytosol. Methionine synthase (EC 2.1.1.13), encoded by WP_072474980.1 or WP_072478598.1 or WP_072478815.1.
- 5-Methyltetrahydrofolate + L-Homocysteine => L-Methionine + 5,6,7,8-Tetrahydrofolate in the cytosol. METS (EC 2.1.1.13), encoded by WP_072478598.1.
- L-Homoserine + Succinyl-CoA => CoA + O-Succinyl-L-homoserine in the cytosol. Homoserine O-succinyltransferase (EC 2.3.1.46), no gene assigned.
- Hydrogen sulfide + O-Succinyl-L-homoserine => H+ + L-Homocysteine + Succinate in the cytosol. O-succinylhomoserine lyase (H2S) (EC 2.5.1.48), encoded by WP_072480978.1.

Genes: WP_072476474.1, WP_072478517.1, WP_072480978.1, WP_072476712.1, WP_072475287.1, WP_072476524.1, WP_072481910.1, WP_072475441.1, WP_072474907.1, WP_072476525.1, WP_072482354.1, WP_072474980.1, WP_072478598.1, WP_072478815.1, WP_072479998.1, WP_072480367.1